MapMan bin: Cell cycle organisation > mitosis and meiosis > chromatin condensation > condensin II complex > component CAP-G2
Species: Fragaria vesca
Database: MapMan bin assignment (PLAZA 5.0)
Identifier: 13.3.1.3.2
Parent bin: Cell cycle organisation > mitosis and meiosis > chromatin condensation > condensin II complex

Genes assigned to this bin (1):
- FvH4_6g31560
